Organism: Carica papaya
Source: MapMan bin assignment (PLAZA 5.0)

Component SCD1 (2):
Cpa.g.sc13.14 Cpa.g.sc13.18

Component SCD2 (2):
Cpa.g.sc1309.1, Cpa.g.sc117.12

MapMan bin: Vesicle trafficking > exocytic trafficking > exocytosis regulation > Exocyst-associated SCD complex
Identifier: 22.5.2.1
Parent bin: Vesicle trafficking > exocytic trafficking > exocytosis regulation
Child terms with annotated genes: Vesicle trafficking > exocytic trafficking > exocytosis regulation > Exocyst-associated SCD complex > component SCD1 (2); Vesicle trafficking > exocytic trafficking > exocytosis regulation > Exocyst-associated SCD complex > component SCD2 (2)
